Organism: Mus musculus

Inferred computationally, by protein orthology, from the curated human pathway; names of forms and residue numbers follow that pathway's proteins.

Steps in order:

Step 1: IL33 binds IL1RL1
Equation: IL33 [extracellular region] + IL1RL1 [plasma membrane] -> IL1RL1:IL33 [plasma membrane]
Inhibitors (-): IL33:IL1RL1-2 [extracellular region]
Where:
  IL1RL1:IL33 = complex of IL33, IL1RL1
  IL33:IL1RL1-2 = complex of IL1RL1-2, IL33
References, PMID: 23306193, 19836339, 18688256, 17675517, 26784265, 16286016, 19559631, 24230466, 17185418
Next: step 2

Step 2: IL33:IL1RL1 binds IL1RAP-1
Equation: IL1RL1:IL33 + IL1RAP-1 -> IL33:IL1RL1:IL1RAP-1
Compartment: plasma membrane
Where:
  IL33:IL1RL1:IL1RAP-1 = complex of IL1RL1:IL33, IL1RAP-1
References, PMID: 19836339, 23980170

Genes (3): Il1rap, Il1rl1, Il33

Name of the pathway: Interleukin-33 signaling
Reactome R-MMU-9014843; GO: interleukin-33-mediated signaling pathway (GO:0038172)

Parent pathway: Interleukin-1 family signaling

References, PMID: 25313073, 18827826, 22215666, 20035719, 10527832, 18836528, 15566939, 26784265, 22809957, 20081870, 16286016, 19439663, 22307629, 23306193, 18787100, 25941360, 27640624, 17492053, 12819012, 28650209, 18450470, 21871564, 19836339, 28514691, 18688256, 23438821, 24230466, 23980170, 17185418, 10491084